One subsystem of Psychrobacter_glaciei_S33_bc28__testmultiplegenomes_RAST_fbamodel_SEED_model (TheMEMOLab/SalmonMicrobialGenomeAtlas_SMGA), a genome-scale metabolic model of Psychrobacter glaciei: 18 reactions and 29 genes.
The model file names no subsystems; reactions are grouped by the subsystem or pathway that their identifiers have in BiGG, VMH, KEGG or MetaCyc, so a group may be only a fragment of its pathway.

1. Carbon dioxide ammonia ligase ADP forming carbamate phosphorylating, EC 6.3.4.16, 6.3.4.16-
   H2O + 2 ATP + CO2 + NH3 => 2 ADP + Phosphate + 3 H+ + Carbamoylphosphate  (cytosol_0)
   Genes: Psychrobacter_glaciei_S33_bc28__testmultiplegenomes.RAST.CDS.1062

2. L-Asparagine amidohydrolase, EC 3.5.1.1, 3.5.1.38
   H2O + L-Asparagine => NH3 + L-Aspartate  (cytosol_0)
   Genes: Psychrobacter_glaciei_S33_bc28__testmultiplegenomes.RAST.CDS.785

3. L-Aspartic acid:oxygen oxidoreductase (deaminating), EC 1.4.3.16, 1.4.3.2
   H2O + O2 + L-Aspartate => NH3 + H2O2 + Oxaloacetate  (cytosol_0)
   Genes: Psychrobacter_glaciei_S33_bc28__testmultiplegenomes.RAST.CDS.2547

4. L-Aspartate:2-oxoglutarate aminotransferase, EC 2.6.1.1
   2-Oxoglutarate + L-Aspartate <=> L-Glutamate + Oxaloacetate  (cytosol_0)
   Genes: Psychrobacter_glaciei_S33_bc28__testmultiplegenomes.RAST.CDS.146 or Psychrobacter_glaciei_S33_bc28__testmultiplegenomes.RAST.CDS.182 or (Psychrobacter_glaciei_S33_bc28__testmultiplegenomes.RAST.CDS.514 or Psychrobacter_glaciei_S33_bc28__testmultiplegenomes.RAST.CDS.893)

5. L-Alanine:2-oxoglutarate aminotransferase, EC 2.6.1.2
   2-Oxoglutarate + L-Alanine <=> Pyruvate + L-Glutamate  (cytosol_0)
   Genes: Psychrobacter_glaciei_S33_bc28__testmultiplegenomes.RAST.CDS.2692

6. L glutamine D fructose 6 phosphate isomerase deaminating, EC 2.6.1.16
   L-Glutamine + D-fructose-6-phosphate <=> L-Glutamate + D-Glucosamine phosphate  (cytosol_0)
   Genes: Psychrobacter_glaciei_S33_bc28__testmultiplegenomes.RAST.CDS.1639

7. L-Glutamate:NAD+ oxidoreductase (deaminating), EC 1.4.1.2, 1.4.1.3, 1.4.1.4
   H2O + NAD + L-Glutamate <=> NADH + NH3 + 2-Oxoglutarate + H+  (cytosol_0)
   Genes: Psychrobacter_glaciei_S33_bc28__testmultiplegenomes.RAST.CDS.416

8. 4-Aminobutanoate:2-oxoglutarate aminotransferase, EC 2.6.1.19
   2-Oxoglutarate + GABA <=> L-Glutamate + 4-Oxobutanoate  (cytosol_0)
   Genes: Psychrobacter_glaciei_S33_bc28__testmultiplegenomes.RAST.CDS.694

9. L-Glutamate:ammonia ligase (ADP-forming), EC 6.3.1.2
   ATP + NH3 + L-Glutamate => ADP + Phosphate + L-Glutamine + H+  (cytosol_0)
   Genes: (Psychrobacter_glaciei_S33_bc28__testmultiplegenomes.RAST.CDS.467 or Psychrobacter_glaciei_S33_bc28__testmultiplegenomes.RAST.CDS.468) or Psychrobacter_glaciei_S33_bc28__testmultiplegenomes.RAST.CDS.686

10. L-Glutamine amidohydrolase, EC 3.5.1.2, 3.5.1.38, 6.3.5.4
   H2O + L-Glutamine => NH3 + L-Glutamate  (cytosol_0)
   Genes: Psychrobacter_glaciei_S33_bc28__testmultiplegenomes.RAST.CDS.676 or Psychrobacter_glaciei_S33_bc28__testmultiplegenomes.RAST.CDS.2118 or Psychrobacter_glaciei_S33_bc28__testmultiplegenomes.RAST.CDS.675

11. L-Glutamate:NADP+ oxidoreductase (deaminating), EC 1.4.1.3, 1.4.1.4
   H2O + NADP + L-Glutamate <=> NADPH + NH3 + 2-Oxoglutarate + H+  (cytosol_0)
   Genes: (Psychrobacter_glaciei_S33_bc28__testmultiplegenomes.RAST.CDS.1389 or Psychrobacter_glaciei_S33_bc28__testmultiplegenomes.RAST.CDS.191) or Psychrobacter_glaciei_S33_bc28__testmultiplegenomes.RAST.CDS.1388 or Psychrobacter_glaciei_S33_bc28__testmultiplegenomes.RAST.CDS.1116

12. L-Glutamate:NADP+ oxidoreductase (transaminating), EC 1.4.1.13
   NADP + 2 L-Glutamate <=> NADPH + 2-Oxoglutarate + L-Glutamine + H+  (cytosol_0)
   Genes: Psychrobacter_glaciei_S33_bc28__testmultiplegenomes.RAST.CDS.1388 and (Psychrobacter_glaciei_S33_bc28__testmultiplegenomes.RAST.CDS.191 or Psychrobacter_glaciei_S33_bc28__testmultiplegenomes.RAST.CDS.1389)

13. L glutamate 1 carboxy lyase 4 aminobutanoate forming, EC 4.1.1.15
   L-Glutamate + H+ => CO2 + GABA  (cytosol_0)
   Genes: Psychrobacter_glaciei_S33_bc28__testmultiplegenomes.RAST.CDS.285

14. S 1 pyrroline 5 carboxylate NADP plus oxidoreductase, EC 1.5.1.12
   2 H2O + NADP + 1-Pyrroline-5-carboxylate <=> NADPH + L-Glutamate + H+  (cytosol_0)
   Genes: Psychrobacter_glaciei_S33_bc28__testmultiplegenomes.RAST.CDS.63 or Psychrobacter_glaciei_S33_bc28__testmultiplegenomes.RAST.CDS.65

15. Succinate-semialdehyde:NADP+ oxidoreductase, EC 1.2.1.16, 1.2.1.79
   H2O + NADP + 4-Oxobutanoate => NADPH + Succinate + 2 H+  (cytosol_0)
   Genes: Psychrobacter_glaciei_S33_bc28__testmultiplegenomes.RAST.CDS.695

16. Succinate-semialdehyde:NAD+ oxidoreductase, EC 1.2.1.16, 1.2.1.24
   H2O + NAD + 4-Oxobutanoate => NADH + Succinate + 2 H+  (cytosol_0)
   Genes: Psychrobacter_glaciei_S33_bc28__testmultiplegenomes.RAST.CDS.1043 or Psychrobacter_glaciei_S33_bc28__testmultiplegenomes.RAST.CDS.692

17. L-Citrulline:L-aspartate ligase (AMP-forming), EC 6.3.4.5
   ATP + L-Aspartate + Citrulline => PPi + AMP + 2 H+ + L-Argininosuccinate  (cytosol_0)
   Genes: Psychrobacter_glaciei_S33_bc28__testmultiplegenomes.RAST.CDS.1050

18. 2 Nomega L argininosuccinate arginine lyase fumarate forming, EC 4.3.2.1
   L-Argininosuccinate <=> L-Arginine + Fumarate  (cytosol_0)
   Genes: Psychrobacter_glaciei_S33_bc28__testmultiplegenomes.RAST.CDS.1868

Subsystem: Alanine, aspartate and glutamate metabolism